Organism: Caldimicrobium thiodismutans. Proteins placed by automatic annotation (unreviewed entries).

Other members. Genes: efp (THC_1143, A0A0U5AHY3)

Pathway: polypeptide chain elongation (protein biosynthesis) in Caldimicrobium thiodismutans.
